Organism: Capsella rubella
Source: PlantRegMap
Method: promoter scan with the factor's binding motif, no further support

Genes with the motif in their promoter (552):
Carubv10000089m.g, Carubv10000113m.g, Carubv10000115m.g, Carubv10000149m.g, Carubv10000160m.g, Carubv10000232m.g, Carubv10000252m.g, Carubv10000277m.g, Carubv10000300m.g, Carubv10000381m.g, Carubv10000490m.g, Carubv10000553m.g, Carubv10000694m.g, Carubv10000748m.g, Carubv10000754m.g, Carubv10000767m.g, Carubv10000777m.g, Carubv10000798m.g, Carubv10000827m.g, Carubv10000845m.g, Carubv10000868m.g, Carubv10000901m.g, Carubv10000975m.g, Carubv10001022m.g, Carubv10001097m.g,
Carubv10001161m.g, Carubv10001263m.g, Carubv10001292m.g, Carubv10001297m.g, Carubv10001418m.g, Carubv10001603m.g, Carubv10001654m.g, Carubv10001667m.g, Carubv10001757m.g, Carubv10001959m.g, Carubv10001971m.g, Carubv10002030m.g, Carubv10002083m.g, Carubv10002131m.g, Carubv10002138m.g, Carubv10002172m.g, Carubv10002195m.g, Carubv10002205m.g, Carubv10002232m.g, Carubv10002362m.g, Carubv10002399m.g, Carubv10002406m.g, Carubv10002560m.g, Carubv10002564m.g, Carubv10002581m.g,
Carubv10002620m.g, Carubv10002661m.g, Carubv10002670m.g, Carubv10002739m.g, Carubv10002878m.g, Carubv10002947m.g, Carubv10003032m.g, Carubv10003045m.g, Carubv10003082m.g, Carubv10003095m.g, Carubv10003113m.g, Carubv10003146m.g, Carubv10003166m.g, Carubv10003187m.g, Carubv10003223m.g, Carubv10003236m.g, Carubv10003280m.g, Carubv10003293m.g, Carubv10003320m.g, Carubv10003396m.g, Carubv10003476m.g, Carubv10003583m.g, Carubv10003590m.g, Carubv10003615m.g, Carubv10003624m.g,
Carubv10003629m.g, Carubv10003657m.g, Carubv10003799m.g, Carubv10003875m.g, Carubv10003890m.g, Carubv10003934m.g, Carubv10003949m.g, Carubv10003951m.g, Carubv10004019m.g, Carubv10004022m.g, Carubv10004034m.g, Carubv10004099m.g, Carubv10004257m.g, Carubv10004278m.g, Carubv10004313m.g, Carubv10004358m.g, Carubv10004383m.g, Carubv10004403m.g, Carubv10004474m.g, Carubv10004490m.g, Carubv10004601m.g, Carubv10004666m.g, Carubv10004671m.g, Carubv10004698m.g, Carubv10005038m.g,
Carubv10005071m.g, Carubv10005113m.g, Carubv10005213m.g, Carubv10005314m.g, Carubv10005315m.g, Carubv10005363m.g, Carubv10005501m.g, Carubv10005503m.g, Carubv10005586m.g, Carubv10005655m.g, Carubv10005738m.g, Carubv10005783m.g, Carubv10005882m.g, Carubv10005889m.g, Carubv10005893m.g, Carubv10005937m.g, Carubv10005945m.g, Carubv10005952m.g, Carubv10005955m.g, Carubv10005960m.g, Carubv10005966m.g, Carubv10005986m.g, Carubv10006003m.g, Carubv10006030m.g, Carubv10006063m.g,
Carubv10006090m.g, Carubv10006126m.g, Carubv10006200m.g, Carubv10006227m.g, Carubv10006250m.g, Carubv10006276m.g, Carubv10006287m.g, Carubv10006442m.g, Carubv10006459m.g, Carubv10006498m.g, Carubv10006503m.g, Carubv10006515m.g, Carubv10006524m.g, Carubv10006536m.g, Carubv10006577m.g, Carubv10006641m.g, Carubv10006736m.g, Carubv10006751m.g, Carubv10006755m.g, Carubv10007019m.g, Carubv10007027m.g, Carubv10007214m.g, Carubv10007238m.g, Carubv10007310m.g, Carubv10007358m.g,
Carubv10007449m.g, Carubv10007452m.g, Carubv10007480m.g, Carubv10007559m.g, Carubv10007561m.g, Carubv10007586m.g, Carubv10007590m.g, Carubv10007661m.g, Carubv10007709m.g, Carubv10007716m.g, Carubv10007745m.g, Carubv10007759m.g, Carubv10007818m.g, Carubv10007831m.g, Carubv10007877m.g, Carubv10008398m.g, Carubv10008474m.g, Carubv10008484m.g, Carubv10008488m.g, Carubv10008500m.g, Carubv10008535m.g, Carubv10008559m.g, Carubv10008616m.g, Carubv10008694m.g, Carubv10008735m.g,
Carubv10008742m.g, Carubv10008754m.g, Carubv10008760m.g, Carubv10008812m.g, Carubv10008868m.g, Carubv10008909m.g, Carubv10008910m.g, Carubv10008937m.g, Carubv10008971m.g, Carubv10009048m.g, Carubv10009068m.g, Carubv10009112m.g, Carubv10009116m.g, Carubv10009201m.g, Carubv10009265m.g, Carubv10009317m.g, Carubv10009400m.g, Carubv10009430m.g, Carubv10009509m.g, Carubv10009586m.g, Carubv10009591m.g, Carubv10009699m.g, Carubv10009736m.g, Carubv10009820m.g, Carubv10009989m.g,
Carubv10010070m.g, Carubv10010106m.g, Carubv10010178m.g, Carubv10010235m.g, Carubv10010238m.g, Carubv10010243m.g, Carubv10010287m.g, Carubv10010310m.g, Carubv10010338m.g, Carubv10010350m.g, Carubv10010393m.g, Carubv10010451m.g, Carubv10010488m.g, Carubv10010703m.g, Carubv10010767m.g, Carubv10010869m.g, Carubv10010943m.g, Carubv10011144m.g, Carubv10011357m.g, Carubv10011464m.g, Carubv10011535m.g, Carubv10011543m.g, Carubv10011567m.g, Carubv10011580m.g, Carubv10011612m.g,
Carubv10011747m.g, Carubv10011772m.g, Carubv10011787m.g, Carubv10011792m.g, Carubv10011834m.g, Carubv10011889m.g, Carubv10011926m.g, Carubv10011942m.g, Carubv10011986m.g, Carubv10011995m.g, Carubv10012019m.g, Carubv10012063m.g, Carubv10012169m.g, Carubv10012179m.g, Carubv10012217m.g, Carubv10012219m.g, Carubv10012299m.g, Carubv10012344m.g, Carubv10012438m.g, Carubv10012452m.g, Carubv10012470m.g, Carubv10012508m.g, Carubv10012528m.g, Carubv10012699m.g, Carubv10012701m.g,
Carubv10012704m.g, Carubv10012789m.g, Carubv10012851m.g, Carubv10012854m.g, Carubv10013044m.g, Carubv10013073m.g, Carubv10013121m.g, Carubv10013266m.g, Carubv10013296m.g, Carubv10013361m.g, Carubv10013370m.g, Carubv10013415m.g, Carubv10013593m.g, Carubv10013610m.g, Carubv10013689m.g, Carubv10013730m.g, Carubv10013743m.g, Carubv10013756m.g, Carubv10013786m.g, Carubv10013942m.g, Carubv10013977m.g, Carubv10014064m.g, Carubv10014093m.g, Carubv10014186m.g, Carubv10014217m.g,
Carubv10014255m.g, Carubv10014299m.g, Carubv10014302m.g, Carubv10014463m.g, Carubv10014488m.g, Carubv10014536m.g, Carubv10014662m.g, Carubv10014706m.g, Carubv10014782m.g, Carubv10014821m.g, Carubv10014823m.g, Carubv10014957m.g, Carubv10014974m.g, Carubv10015015m.g, Carubv10015025m.g, Carubv10015162m.g, Carubv10015218m.g, Carubv10015307m.g, Carubv10015421m.g, Carubv10015486m.g, Carubv10015538m.g, Carubv10015577m.g, Carubv10015610m.g, Carubv10015666m.g, Carubv10015672m.g,
Carubv10015758m.g, Carubv10015820m.g, Carubv10015833m.g, Carubv10015852m.g, Carubv10015971m.g, Carubv10016006m.g, Carubv10016020m.g, Carubv10016053m.g, Carubv10016066m.g, Carubv10016205m.g, Carubv10016216m.g, Carubv10016288m.g, Carubv10016293m.g, Carubv10016317m.g, Carubv10016335m.g, Carubv10016336m.g, Carubv10016362m.g, Carubv10016445m.g, Carubv10016471m.g, Carubv10016566m.g, Carubv10016621m.g, Carubv10016622m.g, Carubv10016661m.g, Carubv10016793m.g, Carubv10016998m.g,
Carubv10017031m.g, Carubv10017063m.g, Carubv10017088m.g, Carubv10017276m.g, Carubv10017277m.g, Carubv10017314m.g, Carubv10017352m.g, Carubv10017459m.g, Carubv10017469m.g, Carubv10017489m.g, Carubv10017560m.g, Carubv10017586m.g, Carubv10017754m.g, Carubv10017817m.g, Carubv10017859m.g, Carubv10017968m.g, Carubv10018009m.g, Carubv10018087m.g, Carubv10018094m.g, Carubv10018098m.g, Carubv10018114m.g, Carubv10018119m.g, Carubv10018137m.g, Carubv10018194m.g, Carubv10018290m.g,
Carubv10018443m.g, Carubv10018538m.g, Carubv10018564m.g, Carubv10018573m.g, Carubv10018612m.g, Carubv10018629m.g, Carubv10018676m.g, Carubv10018774m.g, Carubv10018836m.g, Carubv10018874m.g, Carubv10018900m.g, Carubv10018925m.g, Carubv10018946m.g, Carubv10019017m.g, Carubv10019022m.g, Carubv10019038m.g, Carubv10019067m.g, Carubv10019122m.g, Carubv10019191m.g, Carubv10019263m.g, Carubv10019269m.g, Carubv10019326m.g, Carubv10019360m.g, Carubv10019452m.g, Carubv10019499m.g,
Carubv10019520m.g, Carubv10019564m.g, Carubv10019579m.g, Carubv10019594m.g, Carubv10019634m.g, Carubv10019658m.g, Carubv10019712m.g, Carubv10019724m.g, Carubv10019756m.g, Carubv10019863m.g, Carubv10019876m.g, Carubv10019905m.g, Carubv10019926m.g, Carubv10020045m.g, Carubv10020059m.g, Carubv10020146m.g, Carubv10020157m.g, Carubv10020190m.g, Carubv10020251m.g, Carubv10020254m.g, Carubv10020394m.g, Carubv10020404m.g, Carubv10020445m.g, Carubv10020491m.g, Carubv10020543m.g,
Carubv10020556m.g, Carubv10020587m.g, Carubv10020667m.g, Carubv10020680m.g, Carubv10020782m.g, Carubv10020797m.g, Carubv10020810m.g, Carubv10020858m.g, Carubv10020878m.g, Carubv10020898m.g, Carubv10020983m.g, Carubv10020999m.g, Carubv10021135m.g, Carubv10021334m.g, Carubv10021370m.g, Carubv10021427m.g, Carubv10021450m.g, Carubv10021533m.g, Carubv10021553m.g, Carubv10021586m.g, Carubv10021748m.g, Carubv10021756m.g, Carubv10021757m.g, Carubv10021764m.g, Carubv10021808m.g,
Carubv10021857m.g, Carubv10021862m.g, Carubv10021929m.g, Carubv10021970m.g, Carubv10022058m.g, Carubv10022093m.g, Carubv10022214m.g, Carubv10022355m.g, Carubv10022372m.g, Carubv10022556m.g, Carubv10022614m.g, Carubv10022625m.g, Carubv10022673m.g, Carubv10022740m.g, Carubv10022856m.g, Carubv10022879m.g, Carubv10022884m.g, Carubv10022917m.g, Carubv10023047m.g, Carubv10023065m.g, Carubv10023312m.g, Carubv10023324m.g, Carubv10023348m.g, Carubv10023410m.g, Carubv10023435m.g,
Carubv10023609m.g, Carubv10023633m.g, Carubv10023657m.g, Carubv10023663m.g, Carubv10023728m.g, Carubv10023764m.g, Carubv10023771m.g, Carubv10023854m.g, Carubv10023887m.g, Carubv10023940m.g, Carubv10023958m.g, Carubv10023975m.g, Carubv10024019m.g, Carubv10024049m.g, Carubv10024055m.g, Carubv10024084m.g, Carubv10024226m.g, Carubv10024243m.g, Carubv10024350m.g, Carubv10024460m.g, Carubv10024509m.g, Carubv10024640m.g, Carubv10024644m.g, Carubv10024697m.g, Carubv10024717m.g,
Carubv10024934m.g, Carubv10024942m.g, Carubv10024949m.g, Carubv10024953m.g, Carubv10024977m.g, Carubv10025023m.g, Carubv10025034m.g, Carubv10025107m.g, Carubv10025224m.g, Carubv10025227m.g, Carubv10025231m.g, Carubv10025311m.g, Carubv10025392m.g, Carubv10025420m.g, Carubv10025433m.g, Carubv10025510m.g, Carubv10025655m.g, Carubv10025687m.g, Carubv10025694m.g, Carubv10025704m.g, Carubv10025723m.g, Carubv10025808m.g, Carubv10025832m.g, Carubv10025837m.g, Carubv10026004m.g,
Carubv10026123m.g, Carubv10026128m.g, Carubv10026168m.g, Carubv10026196m.g, Carubv10026208m.g, Carubv10026279m.g, Carubv10026335m.g, Carubv10026376m.g, Carubv10026389m.g, Carubv10026412m.g, Carubv10026432m.g, Carubv10026460m.g, Carubv10026545m.g, Carubv10026564m.g, Carubv10026589m.g, Carubv10026608m.g, Carubv10026682m.g, Carubv10026774m.g, Carubv10026867m.g, Carubv10026879m.g, Carubv10026939m.g, Carubv10026954m.g, Carubv10027076m.g, Carubv10027151m.g, Carubv10027214m.g,
Carubv10027278m.g, Carubv10027377m.g, Carubv10027624m.g, Carubv10027662m.g, Carubv10027664m.g, Carubv10027726m.g, Carubv10027813m.g, Carubv10027861m.g, Carubv10027932m.g, Carubv10027969m.g, Carubv10028115m.g, Carubv10028174m.g, Carubv10028196m.g, Carubv10028210m.g, Carubv10028215m.g, Carubv10028247m.g, Carubv10028272m.g, Carubv10028374m.g, Carubv10028379m.g, Carubv10028426m.g, Carubv10028485m.g, Carubv10028547m.g, Carubv10028570m.g, Carubv10028619m.g, Carubv10028656m.g,
Carubv10028677m.g, Carubv10028689m.g

Regulon: Carubv10009497m.g targets
